A KEGG organism pathway
Organism: Leptospira biflexa serovar Patoc Patoc 1 (Paris) (Prokaryotes > Bacteria > Spirochaetota > Leptospira)
The steps and any description are KEGG's general ones. This genome's genes are matched to them by orthology.

Reactions
  L-Alanine <=> D-Alanine (R00401, EC 5.1.1.1). Catalysed by alanine racemase: alr (LEPBI_II0167).
  D-Alanine => D-Alanyl-D-alanine. ATP + 2 D-Alanine <=> ADP + Orthophosphate + D-Alanyl-D-alanine (R01150, EC 6.3.2.4). Catalysed by D-alanine-D-alanine ligase: ddlB (LEPBI_I1863), LEPBI_I1796.
  D-Glutamine => D-Glutamate. D-Glutamine + H2O <=> D-Glutamate + Ammonia (R01579, EC 3.5.1.2). Catalysed by phosphoribosylformylglycinamidine synthase subunit PurQ / glutaminase: purQ (LEPBI_I1923).
  D-Glutamate => UDP-N-acetylmuramoyl-L-alanyl-D-glutamate. ATP + UDP-N-acetylmuramoyl-L-alanine + D-Glutamate <=> ADP + Orthophosphate + UDP-N-acetylmuramoyl-L-alanyl-D-glutamate (R02783, EC 6.3.2.9). Catalysed by UDP-N-acetylmuramoylalanine--D-glutamate ligase: murD (LEPBI_I1196).
  L-Glutamate <=> D-Glutamate (R00260, EC 5.1.1.3). Catalysed by glutamate racemase: murI (LEPBI_I0913).
  LL-2,6-Diaminoheptanedioate <=> meso-2,6-Diaminoheptanedioate (R02735, EC 5.1.1.7). Catalysed by diaminopimelate epimerase: dapF (LEPBI_I0585).
  meso-2,6-Diaminoheptanedioate => L-Lysine. meso-2,6-Diaminoheptanedioate <=> L-Lysine + CO2 (R00451, EC 4.1.1.20). Catalysed by diaminopimelate decarboxylase: lysA (LEPBI_I1434).

The pathway described above: D-Amino acid metabolism - Leptospira biflexa serovar Patoc Patoc 1 (Paris)
KEGG pathway lbi00470
Class: Metabolism > Metabolism of other amino acids
